Organism: Volvox carteri. PlantSEED functional roles with their genes and reactions; genes were assigned by protein similarity to curated Arabidopsis enzymes.

UTP--glucose-1-phosphate uridylyltransferase (EC 2.7.7.9)
  genes: Vocar20009812m
  UTP + H+ + Glucose-1-phosphate <=> PPi + UDP-glucose
Enolase (EC 4.2.1.11)
  genes: Vocar20013958m
  2-Phospho-D-glycerate <=> H2O + Phosphoenolpyruvate
Pyruvate kinase (EC 2.7.1.40)
  genes: Vocar20002969m, Vocar20010339m, Vocar20011242m, Vocar20014899m, Vocar20004272m, Vocar20007468m
  ATP + Pyruvate <=> ADP + Phosphoenolpyruvate + H+
Pyruvate decarboxylase (EC 4.1.1.1)
  genes: Vocar20011609m
  Pyruvate + H+ => CO2 + Acetaldehyde
Alcohol dehydrogenase (EC 1.1.1.1)
  genes: Vocar20001770m, Vocar20012224m
  NAD + Ethanol <=> NADH + H+ + Acetaldehyde
2,3-bisphosphoglycerate-dependent phosphoglycerate mutase (EC 5.4.2.11)
  genes: Vocar20010050m
  2-Phospho-D-glycerate <=> 3-Phosphoglycerate
2,3-bisphosphoglycerate-independent phosphoglycerate mutase (EC 5.4.2.12)
  genes: Vocar20003862m, Vocar20002863m, Vocar20005811m
  2-Phospho-D-glycerate <=> 3-Phosphoglycerate
Phosphoglycerate kinase (EC 2.7.2.3)
  genes: Vocar20013032m, Vocar20000403m
  ATP + 3-Phosphoglycerate <=> ADP + 1,3-Bisphospho-D-glycerate
NAD-dependent glyceraldehyde-3-phosphate dehydrogenase (EC 1.2.1.12)
  genes: Vocar20013249m, Vocar20007265m
  NAD + Phosphate + Glyceraldehyde3-phosphate <=> NADH + H+ + 1,3-Bisphospho-D-glycerate
Hexokinase (EC 2.7.1.1)
  genes: Vocar20004911m
  ATP + beta-D-Glucose <=> ADP + H+ + beta-D-Glucose 6-phosphate
  ATP + MANNOSE <=> ADP + H+ + D-mannose-6-phosphate
  ATP + alpha-D-Galactose <=> ADP + H+ + D-Galactose 1-phosphate
  ATP + alpha-D-Glucose <=> ADP + H+ + alpha-D-Glucose 6-phosphate
  ATP + beta-D-Fructose <=> ADP + H+ + beta-D-Fructose 6-phosphate
Glucose-6-phosphate isomerase (EC 5.3.1.9)
  genes: Vocar20007855m
  beta-D-Glucose 6-phosphate <=> D-fructose-6-phosphate
  alpha-D-Glucose 6-phosphate <=> beta-D-Fructose 6-phosphate
Fructose-bisphosphate aldolase class I (EC 4.1.2.13)
  genes: Vocar20004315m, Vocar20007428m, Vocar20001339m, Vocar20003622m
  beta-D-Fructose 1,6-bisphosphate <=> Glycerone-phosphate + Glyceraldehyde3-phosphate
  Sedoheptulose 1,7-bisphosphate <=> Glycerone-phosphate + D-Erythrose4-phosphate
Triosephosphate isomerase (EC 5.3.1.1)
  genes: Vocar20008595m
  Glyceraldehyde3-phosphate <=> Glycerone-phosphate
Phosphoglucomutase (EC 5.4.2.2)
  genes: Vocar20002452m
  Glucose-1-phosphate <=> alpha-D-Glucose 6-phosphate
Sugar-terminal-phosphatase (EC 3.1.3.9/ EC 3.1.3.58)
  genes: Vocar20011493m, Vocar20014369m
  H2O + alpha-D-Glucose 6-phosphate => Phosphate + alpha-D-Glucose
Sucrose-phosphate phosphatase (EC 3.1.3.24)
  genes: Vocar20003060m, Vocar20012795m
  H2O + 6-Phosphosucrose => Phosphate + Sucrose
Fructokinase (EC 2.7.1.4)
  genes: Vocar20014718m
  ATP + beta-D-Fructose <=> ADP + H+ + beta-D-Fructose 6-phosphate
6-phosphofructokinase (EC 2.7.1.11)
  genes: Vocar20006307m, Vocar20003037m
  ATP + beta-D-Fructose 6-phosphate <=> ADP + H+ + beta-D-Fructose 1,6-bisphosphate
Fructose-1,6-bisphosphatase, type I (EC 3.1.3.11)
  genes: Vocar20000789m
  H2O + beta-D-Fructose 1,6-bisphosphate <=> Phosphate + beta-D-Fructose 6-phosphate

PlantSEED subsystem: Sucrose metabolism.
Class: Carbohydrates
MetaCyc pathways covered: sucrose degradation II (sucrose synthase); pyruvate fermentation to lactate; glycolysis II (from fructose 6-phosphate); pyruvate fermentation to ethanol II; sucrose degradation III (sucrose invertase); sucrose biosynthesis I (from photosynthesis)